# DNA damage response > homologous recombination repair (HR) > Smc5-Smc6 complex > NSE1-NSE3-NSE4 subcomplex > Kleisin-like bridging component NSE4

Organism: Oryza brachyantha
Source: MapMan bin assignment (PLAZA 5.0)

Genes assigned to this bin (3):
- OB06G29020
- LOC102716099 (non-structural maintenance of chromosomes element 4 homolog A-like)
- OB08G26980

Identifier: 14.3.6.2.1
Parent bin: DNA damage response > homologous recombination repair (HR) > Smc5-Smc6 complex > NSE1-NSE3-NSE4 subcomplex
